One subsystem of EMBL GEMs Streptomyces prasinopilosus NRRL B 2711, a genome-scale metabolic model of Streptomyces prasinopilosus NRRL B 2711: 3 reactions and 7 genes.
The model file names no subsystems; reactions are grouped by the subsystem or pathway that their identifiers have in BiGG, VMH, KEGG or MetaCyc, so a group may be only a fragment of its pathway.

reaction | equation | compartment | EC | gene rule | PMID
Acyl-CoA dehydrogenase (butanoyl-CoA) | Crotonoyl-CoA + H+ + NADH => Butanoyl-CoA + NAD+ | cytosol | 1.3.99.2 | WP_055574540.1 or WP_055693217.1 or WP_055694314.1 or WP_055695529.1 | -
Acyl-CoA dehydrogenase (hexanoyl-CoA) | H+ + Trans-Hex-2-enoyl-CoA + NADH => Hexanoyl-CoA (n-C6:0CoA) + NAD+ | cytosol | 1.3.1.44 | WP_055693217.1 or WP_055694314.1 or WP_055695529.1 | -
Fatty acid  CoA ligase  tetradecanoate | ATP + CoA + Tetradecanoate (n-C14:0) => AMP + Diphosphate + Tetradecanoyl-CoA (n-C14:0CoA) | cytosol | - | WP_055571766.1 or WP_055575120.1 or WP_055694225.1 | -

Genes: WP_055574540.1, WP_055693217.1, WP_055694314.1, WP_055695529.1, WP_055571766.1, WP_055575120.1, WP_055694225.1

Subsystem: Fatty Acid Degradation